Type III secretion system in Roseitalea porphyridii MA7-20

Genome GCF_004331955.1 (Alphaproteobacteria); 3 of 37 orthologous groups present.

- MltE, Lytic murein transglycosylase or regulatory protein (may contain LysM/invasin domain), includes type III secretion system proteins IagB/IpgF/YsaH (COG0741): E0E05_RS06175 (WP_158629288.1, 700 aa), E0E05_RS06840 (WP_131616039.1, 179 aa)
- SctN, Flagellar biosynthesis/Type III secretion system ATPase FliI/YscN/InvC/EscN, SctN family (COG1157): E0E05_RS07640 (WP_131616172.1, 452 aa)
- SctQ, Flagellar biosynthesis/Type III secretion system protein FliN/YscQ/SpaO/HrcQ, SctQ family (COG1886): E0E05_RS07615 (WP_052287891.1, 127 aa)
Not found in this genome: FlgN (COG3418), LcrH (COG6021), LcrQ (COG6030), SctA (COG6009), SctB (COG6010), SctD (COG6011), SctE (COG5613), SctF (COG6012), SctG (COG3126), SctI (COG6013), SctJ (COG4669), SctK (COG6014), SctL (COG1317), SctO (COG6015), SctP (COG6016), SctR (COG4790), SctS (COG4794), SctT (COG4791), SctU (COG4792), SctV (COG4789), SctW (COG6017), SycN (COG6023), TyeA (COG6024), YlqH (COG2257), YopE (COG6025), YopH (COG5599), YopM (COG4886), YopP (COG6026), YopR (COG6028), YopT (COG6029), YscB (COG6020), YscE (COG6019), YscG (COG6018), YscX (COG6022)
